Fatty acid reduction for biolumincescence in Rheinheimera mesophila

Class: Lipid metabolism. Proteins placed by automatic annotation (unreviewed entries).

Member: long-chain-fatty-acyl-CoA reductase (EC 1.2.1.50). Genes: EIK76_03660 (A0A3P3QSG8)
  a long-chain fatty aldehyde + NADP(+) + CoA = a long-chain fatty acyl-CoA + NADPH + H(+) [RHEA:15437]
